Organism: Candida tropicalis MYA-3404. Proteins placed by automatic annotation (unreviewed entries).

Other members. Genes: CTRG_00564 (C5M3C5)

Pathway: glycerol degradation via glycerol kinase pathway (polyol metabolism) in Candida tropicalis MYA-3404.
